Organism: Actinomadura mexicana. Proteins placed by automatic annotation (unreviewed entries).

Member: UDP-glucose--hexose-1-phosphate uridylyltransferase (EC 2.7.7.12). Genes: SAMN06265355_101545 (A0A238UY09)
  alpha-D-galactose 1-phosphate + UDP-alpha-D-glucose = alpha-D-glucose 1-phosphate + UDP-alpha-D-galactose [RHEA:13989]
Member: UDP-glucose 4-epimerase (EC 5.1.3.2). Genes: SAMN06265355_101835 (A0A238V236), SAMN06265355_11270 (A0A239CA73)
  UDP-alpha-D-glucose = UDP-alpha-D-galactose [RHEA:22168]

Pathway: galactose metabolism (carbohydrate metabolism) in Actinomadura mexicana.
